Trehalose degradation in Candidatus Pantoea soli

Class: Glycan degradation. Proteins placed by automatic annotation (unreviewed entries).

Sub-pathway: D-glucose from alpha,alpha-trehalose
Step 1 of 1: alpha,alpha-trehalase (EC 3.2.1.28). Genes: treF (D8B20_14330, A0A518XFJ3)
  alpha,alpha-trehalose + H2O = alpha-D-glucose + beta-D-glucose [RHEA:32675]
